# Selenocompound metabolism - Pseudalgibacter alginicilyticus
KEGG pathway ahz00450
Organism: Pseudalgibacter alginicilyticus (Prokaryotes > Bacteria > Bacteroidota > Pseudalgibacter)
The steps and any description are KEGG's general ones. This genome's genes are matched to them by orthology.
Class: Metabolism > Metabolism of other amino acids

Reactions
* L-Selenocysteine => L-Alanine + Hydrogen selenide. L-Selenocysteine + Reduced acceptor <=> Hydrogen selenide + L-Alanine + Acceptor (R03599, EC 4.4.1.16). Catalysed by cysteine desulfurase / selenocysteine lyase: APS56_11835.
* Selenate => Adenylyl selenate. ATP + Selenate <=> Diphosphate + Adenylyl selenate (R04929, EC 2.7.7.4). Catalysed by sulfate adenylyltransferase subunit 1: APS56_07400; sulfate adenylyltransferase subunit 2: APS56_07405.
* L-Selenocystathionine => Selenohomocysteine. L-Selenocystathionine + H2O <=> Selenohomocysteine + Ammonia + Pyruvate (R04941, EC 4.4.1.13). Catalysed by cysteine-S-conjugate beta-lyase: APS56_01840.
* Selenohomocysteine => L-Selenomethionine. Selenohomocysteine + 5-Methyltetrahydropteroyltri-L-glutamate <=> L-Selenomethionine + Tetrahydropteroyltri-L-glutamate (R09365, EC 2.1.1.13). Catalysed by 5-methyltetrahydrofolate--homocysteine methyltransferase: APS56_07360, APS56_07365.
* L-Selenomethionine => Selenomethionyl-tRNA(Met). ATP + L-Selenomethionine + tRNA(Met) <=> AMP + Diphosphate + Selenomethionyl-tRNA(Met) (R04773, EC 6.1.1.10). Catalysed by methionyl-tRNA synthetase: APS56_10295.
* Selenite => Hydrogen selenide. Hydrogen selenide + 3 NADP+ + 3 H2O <=> Selenite + 3 NADPH + 5 H+ (R03596, EC 1.8.1.9). Catalysed by thioredoxin reductase (NADPH): APS56_07380, APS56_15005.
* Methylselenic acid => Methaneselenol. 2 NADPH + 2 H+ + Methylselenic acid <=> 2 NADP+ + 2 H2O + Methaneselenol (R09372, EC 1.8.1.9). Catalysed by thioredoxin reductase (NADPH): APS56_07380, APS56_15005.
